Organism: Musa acuminata
Source: MapMan bin assignment (PLAZA 5.0)

Genes assigned to this bin (1):
- Ma06_g20500

MapMan bin: Protein homeostasis > proteolysis > metallopeptidase activities > aminopeptidase activities > M24-class methionyl aminopeptidase (MAP2)
Identifier: 19.4.5.6.2
Parent bin: Protein homeostasis > proteolysis > metallopeptidase activities > aminopeptidase activities
